A KEGG organism pathway
Organism: Galeopterus variegatus (Sunda flying lemur) (Eukaryotes > Animals > Mammals > Dermoptera)
Projected from a reference pathway through KEGG orthologs, so not all of it need apply to this organism.

Interactions and regulation (reference wiring, genes placed by orthology):
103587205 [RLN1_2] activates RXFP1.
RXFP1 binds GNAO1, GNAS/103608866 [GNAS] and GNAI3/GNAI1/GNAI2.
GNAO1 inhibits ADCY5.
GNAO1 binds GNB1 group (GNB1, GNB2, GNB3, GNB4, GNB5, GNG3, GNG8, GNG11, GNG13, GNGT1).
ADCY5 activates 3',5'-Cyclic AMP.
3',5'-Cyclic AMP activates PRKACA/PRKACB.
PRKACA/PRKACB activates CREB1 group (CREB1, ATF2, ATF4, CREB3L2, CREB3L4, CREB3L1, CREB3, CREB3L3, CREB5, ATF6B, 103584009 [CREB3]) and NFKBIA by phosphorylation.
CREB1 group induces expression of VEGFA group (VEGFA, VEGFB, VEGFC, VEGFD).
NFKBIA dissociates from NFKB1/RELA.
NFKB1/RELA induces expression of VEGFA group, NOS2 and MMP9/103610004 [MMP2]/103610353 [MMP2].
GNB1 group activates PIK3CD group (PIK3CD, PIK3CA, PIK3CB, PIK3R3, PIK3R2, PIK3R1).
PIK3CD group activates Phosphatidylinositol-3,4,5-trisphosphate.
PIK3CD group indirectly activates RAF1.
Phosphatidylinositol-3,4,5-trisphosphate activates AKT3 group (AKT3, AKT1, AKT2, 103605698 [AKT]) and 103610061 [PRKCZ].
103610061 [PRKCZ] indirectly activates ADCY5.
AKT3 group activates NOS3 by phosphorylation.
NOS3 activates Nitric oxide.
Nitric oxide indirectly induces expression of 103610223 [MMP1], MMP9, 103610004 [MMP2]/103610353 [MMP2] and MMP13.
Nitric oxide inhibits SMAD2.
SMAD2 induces expression of 103607183 [ACTA2] and COL1A2 group (COL1A2, COL1A1, COL4A3, COL4A4, COL4A1, COL4A6, COL4A2, 103607716 [COL4A]).
RAF1 activates MAP2K1/MAP2K2 by phosphorylation.
MAP2K1/MAP2K2 activates MAPK1/MAPK3 by phosphorylation.
MAPK1/MAPK3 indirectly induces expression of VEGFA group, MMP9/103610004 [MMP2]/103610353 [MMP2] and NOS1.
GNAS/103608866 [GNAS] activates ADCY5.
GNAS/103608866 [GNAS] binds GNB1 group.
GNAI3/GNAI1/GNAI2 binds GNB1 group.
103610004 [MMP2]/103610353 [MMP2] activates EDN1.
EDN1 activates EDNRB.
EDNRB binds GNAO1 and GNAI3/GNAI1/GNAI2.
MMP9 activates EDN1.
NOS1 activates Nitric oxide.
NOS2 activates Nitric oxide.
103599185 [TGFB1]/103599191 [TGFB1] activates the complex of TGFBR1 + TGFBR2.
The complex of TGFBR1 + TGFBR2 activates SMAD2.
103587205 [RLN1_2] activates RXFP2.
RXFP2 binds GNAO1 and GNAS/103608866 [GNAS].
GNAO1 inhibits ADCY1 group (ADCY1, ADCY2, ADCY3, ADCY4, ADCY5, ADCY6, ADCY7, ADCY8, ADCY9, 103583204 [ADCY7]).
ADCY1 group activates 3',5'-Cyclic AMP.
GNAS/103608866 [GNAS] activates ADCY1 group.
INSL3 activates RXFP2.
RLN3 activates RXFP3.
RXFP3 binds GNAO1, GNAI3/GNAI1/GNAI2 and ARRB2/ARRB1.
RXFP3 indirectly activates EGFR/103604776 [EGFR].
GNB1 group activates PLCB3 group (PLCB3, PLCB1, PLCB4, 103588545 [PLCB], 103591300 [PLCB]).
PLCB3 group indirectly activates PRKCA.
PRKCA indirectly activates NFKBIA.
PRKCA activates MAP2K4/MAP2K7 and HRAS/KRAS/NRAS.
HRAS/KRAS/NRAS activates RAF1.
MAPK1/MAPK3 activates JUN/FOS.
MAP2K4/MAP2K7 activates MAPK12 group (MAPK12, MAPK11, MAPK13, MAPK14) and MAPK8 group (MAPK8, MAPK9, 103582610 [JNK], 103603521 [JNK]) by phosphorylation.
MAPK8 group activates JUN/FOS by phosphorylation.
MAPK12 group activates JUN/FOS by phosphorylation.
PIK3CD group activates SRC.
SRC activates SHC1 group (SHC1, SHC2, SHC3, SHC4).
SHC1 group activates SOS2.
SOS2 activates HRAS/KRAS/NRAS.
GNAI3/GNAI1/GNAI2 inhibits ADCY1 group.
EGFR/103604776 [EGFR] activates GRB2.
GRB2 activates SHC1 group.
INSL5 activates RXFP4.
RXFP4 binds GNAO1, GNAI3/GNAI1/GNAI2 and GNA15.
GNA15 activates PLCB3 group.
PLCB3 group activates D-myo-Inositol 1,4,5-trisphosphate and Diacylglycerol.

Genes:
PIK3CD (103586572): phosphatidylinositol 4,5-bisphosphate 3-kinase catalytic subunit delta isoform isoform X1 [K00922; EC 2.7.1.153]
PIK3CA (103586784): phosphatidylinositol 4,5-bisphosphate 3-kinase catalytic subunit alpha isoform [K00922; EC 2.7.1.153]
PIK3CB (103587883): phosphatidylinositol 4,5-bisphosphate 3-kinase catalytic subunit beta isoform [K00922; EC 2.7.1.153]
103610223: interstitial collagenase [K01388; EC 3.4.24.7]
103610004: 72 kDa type IV collagenase [K01398; EC 3.4.24.24]
103610353: 72 kDa type IV collagenase-like [K01398; EC 3.4.24.24]
MMP9 (103589573): matrix metalloproteinase-9 [K01403; EC 3.4.24.35]
NFKB1 (103597025): nuclear factor NF-kappa-B p105 subunit [K02580]
PIK3R3 (103585463): LOW QUALITY PROTEIN: phosphatidylinositol 3-kinase regulatory subunit gamma [K02649]
PIK3R2 (103593683): phosphatidylinositol 3-kinase regulatory subunit beta [K02649]
PIK3R1 (103608454): phosphatidylinositol 3-kinase regulatory subunit alpha isoform X1 [K02649]
PRKCA (103599847): protein kinase C alpha type [K02677; EC 2.7.11.13]
HRAS (103610513): GTPase HRas isoform X1 [K02833]
SOS2 (103589434): son of sevenless homolog 2 isoform X1 [K03099]
EDNRB (103590322): LOW QUALITY PROTEIN: endothelin B receptor [K04198]
RXFP1 (103601969): LOW QUALITY PROTEIN: relaxin receptor 1 [K04306]
RXFP2 (103601386): relaxin receptor 2 isoform X1 [K04307]
PRKACA (103585135): cAMP-dependent protein kinase catalytic subunit alpha isoform X1 [K04345; EC 2.7.11.11]
PRKACB (103589593): cAMP-dependent protein kinase catalytic subunit beta isoform X1 [K04345; EC 2.7.11.11]
EGFR (103595295): epidermal growth factor receptor [K04361; EC 2.7.10.1]
103604776: epidermal growth factor receptor-like [K04361; EC 2.7.10.1]
GRB2 (103585172): growth factor receptor-bound protein 2 [K04364]
RAF1 (103590618): RAF proto-oncogene serine/threonine-protein kinase [K04366; EC 2.7.11.1]
MAP2K1 (103596129): dual specificity mitogen-activated protein kinase kinase 1 [K04368; EC 2.7.12.2]
MAP2K2 (103600170): dual specificity mitogen-activated protein kinase kinase 2 isoform X1 [K04369; EC 2.7.12.2]
MAPK1 (103592192): mitogen-activated protein kinase 1 [K04371; EC 2.7.11.24]
MAPK3 (103600324): mitogen-activated protein kinase 3 [K04371; EC 2.7.11.24]
ATF4 (103599295): cyclic AMP-dependent transcription factor ATF-4 [K04374]
FOS (103605891): proto-oncogene c-Fos [K04379]
TGFBR2 (103591905): TGF-beta receptor type-2 isoform X1 [K04388; EC 2.7.11.30]
MAP2K4 (103600274): dual specificity mitogen-activated protein kinase kinase 4 [K04430; EC 2.7.12.2]
MAP2K7 (103596394): dual specificity mitogen-activated protein kinase kinase 7 isoform X1 [K04431; EC 2.7.12.2]
ARRB2 (103588410): beta-arrestin-2 [K04439]
ARRB1 (103598410): beta-arrestin-1 [K04439]
103582610: mitogen-activated protein kinase 9-like isoform X1 [K04440; EC 2.7.11.24]
MAPK8 (103585627): mitogen-activated protein kinase 8 [K04440; EC 2.7.11.24]
103603521: mitogen-activated protein kinase 10 [K04440; EC 2.7.11.24]
MAPK9 (103606635): mitogen-activated protein kinase 9 isoform X1 [K04440; EC 2.7.11.24]
MAPK12 (103587477): mitogen-activated protein kinase 12 isoform X1 [K04441; EC 2.7.11.24]
MAPK11 (103587478): mitogen-activated protein kinase 11 isoform X1 [K04441; EC 2.7.11.24]
MAPK13 (103607428): mitogen-activated protein kinase 13 isoform X1 [K04441; EC 2.7.11.24]
MAPK14 (103607442): mitogen-activated protein kinase 14 isoform X1 [K04441; EC 2.7.11.24]
JUN (103592390): transcription factor AP-1 [K04448]
ATF2 (103605275): cyclic AMP-dependent transcription factor ATF-2 isoform X1 [K04450]
AKT3 (103590279): RAC-gamma serine/threonine-protein kinase [K04456; EC 2.7.11.1]
AKT1 (103596384): RAC-alpha serine/threonine-protein kinase [K04456; EC 2.7.11.1]
AKT2 (103598325): RAC-beta serine/threonine-protein kinase isoform X1 [K04456; EC 2.7.11.1]
103605698: RAC-gamma serine/threonine-protein kinase-like [K04456; EC 2.7.11.1]
SMAD2 (103595293): mothers against decapentaplegic homolog 2 [K04500]
GNAO1 (103590972): guanine nucleotide-binding protein G(o) subunit alpha isoform X1 [K04534]
GNB1 (103599715): guanine nucleotide-binding protein G(I)/G(S)/G(T) subunit beta-1 [K04536]
GNB2 (103596930): guanine nucleotide-binding protein G(I)/G(S)/G(T) subunit beta-2 [K04537]
GNB4 (103586779): guanine nucleotide-binding protein subunit beta-4 [K04538]
GNB5 (103601724): guanine nucleotide-binding protein subunit beta-5 [K04539]
GNG3 (103591088): guanine nucleotide-binding protein G(I)/G(S)/G(O) subunit gamma-3 [K04540]
GNG8 (103592984): guanine nucleotide-binding protein G(I)/G(S)/G(O) subunit gamma-8 isoform X1 [K04544]
GNG11 (103589599): guanine nucleotide-binding protein G(I)/G(S)/G(O) subunit gamma-11 [K04546]
GNG13 (103588774): guanine nucleotide-binding protein G(I)/G(S)/G(O) subunit gamma-13 [K04547]
GNGT1 (103589588): guanine nucleotide-binding protein G(T) subunit gamma-T1 isoform X1 [K04548]
GNAI3 (103585560): guanine nucleotide-binding protein G(k) subunit alpha [K04630]
GNAI1 (103588331): guanine nucleotide-binding protein G(i) subunit alpha-1 [K04630]
GNAI2 (103593713): guanine nucleotide-binding protein G(i) subunit alpha-2 isoform X1 [K04630]
GNAS (103608810): guanine nucleotide-binding protein G(s) subunit alpha isoforms XLas isoform X1 [K04632]
103608866: neuroendocrine secretory protein 55 [K04632]
GNA15 (103608779): guanine nucleotide-binding protein subunit alpha-15 [K04637]
TGFBR1 (103587310): TGF-beta receptor type-1 [K04674; EC 2.7.11.30]
NFKBIA (103591436): LOW QUALITY PROTEIN: NF-kappa-B inhibitor alpha [K04734]
RELA (103595334): transcription factor p65 [K04735]
VEGFA (103585760): LOW QUALITY PROTEIN: vascular endothelial growth factor A [K05448]
VEGFC (103597355): vascular endothelial growth factor C [K05449]
VEGFD (103604028): vascular endothelial growth factor D [K05449]
SRC (103592660): proto-oncogene tyrosine-protein kinase Src isoform X1 [K05704; EC 2.7.10.2]
PLCB3 (103586228): 1-phosphatidylinositol 4,5-bisphosphate phosphodiesterase beta-3 [K05858; EC 3.1.4.11]
103588545: 1-phosphatidylinositol 4,5-bisphosphate phosphodiesterase beta-2-like [K05858; EC 3.1.4.11]
103591300: 1-phosphatidylinositol 4,5-bisphosphate phosphodiesterase beta-2 isoform X1 [K05858; EC 3.1.4.11]
PLCB1 (103596484): LOW QUALITY PROTEIN: 1-phosphatidylinositol 4,5-bisphosphate phosphodiesterase beta-1 [K05858; EC 3.1.4.11]
PLCB4 (103606378): 1-phosphatidylinositol 4,5-bisphosphate phosphodiesterase beta-4 [K05858; EC 3.1.4.11]
CREB1 (103586701): cyclic AMP-responsive element-binding protein 1 isoform X1 [K05870]
COL1A2 (103589616): collagen alpha-2(I) chain [K06236]
COL1A1 (103611014): collagen alpha-1(I) chain [K06236]
COL4A3 (103586159): collagen alpha-3(IV) chain [K06237]
COL4A4 (103586162): collagen alpha-4(IV) chain [K06237]
COL4A1 (103594181): collagen alpha-1(IV) chain [K06237]
COL4A6 (103598440): collagen alpha-6(IV) chain isoform X1 [K06237]
COL4A2 (103605497): collagen alpha-2(IV) chain [K06237]
103607716: collagen alpha-5(IV) chain [K06237]
SHC1 (103608197): SHC-transforming protein 1 isoform X1 [K06279]
GNB3 (103586407): guanine nucleotide-binding protein G(I)/G(S)/G(T) subunit beta-3 isoform X1 [K07825]
KRAS (103599501): GTPase KRas [K07827]
NRAS (103589329): GTPase NRas [K07828]
MMP13 (103600375): matrix metalloproteinase-13 (collagenase 3) [K07994; EC 3.4.24.-]
ADCY1 (103599611): adenylate cyclase type 1 [K08041; EC 4.6.1.1]
ADCY2 (103597918): adenylate cyclase type 2 [K08042; EC 4.6.1.1]
ADCY3 (103588815): adenylate cyclase type 3 [K08043; EC 4.6.1.1]
ADCY4 (103590144): adenylate cyclase type 4 isoform X1 [K08044; EC 4.6.1.1]
ADCY5 (103588664): adenylate cyclase type 5 [K08045; EC 4.6.1.1]
ADCY6 (103588863): adenylate cyclase type 6 [K08046; EC 4.6.1.1]
103583204: adenylate cyclase type 7-like [K08047; EC 4.6.1.1]
ADCY7 (103594947): adenylate cyclase type 7 [K08047; EC 4.6.1.1]
ADCY8 (103591872): adenylate cyclase type 8 [K08048; EC 4.6.1.1]
ADCY9 (103591384): adenylate cyclase type 9 [K08049; EC 4.6.1.1]
RXFP3 (103600787): relaxin-3 receptor 1 [K08397]
RXFP4 (103589063): LOW QUALITY PROTEIN: relaxin-3 receptor 2 [K08398]
CREB5 (103595172): cyclic AMP-responsive element-binding protein 5 isoform X1 [K09047]
103584009: cyclic AMP-responsive element-binding protein 3 [K09048]
CREB3L2 (103585217): cyclic AMP-responsive element-binding protein 3-like protein 2 [K09048]
CREB3L4 (103586347): cyclic AMP-responsive element-binding protein 3-like protein 4 isoform X1 [K09048]
CREB3L1 (103588716): cyclic AMP-responsive element-binding protein 3-like protein 1 [K09048]
CREB3 (103594556): cyclic AMP-responsive element-binding protein 3 [K09048]
CREB3L3 (103600172): cyclic AMP-responsive element-binding protein 3-like protein 3 isoform X1 [K09048]
ATF6B (103603638): cyclic AMP-dependent transcription factor ATF-6 beta isoform X1 [K09049]
103607183: actin [K12313]
NOS1 (103593457): nitric oxide synthase, brain [K13240; EC 1.14.13.39]
NOS2 (103604568): LOW QUALITY PROTEIN: nitric oxide synthase, inducible [K13241; EC 1.14.13.39]
NOS3 (103585106): nitric oxide synthase, endothelial isoform X1 [K13242; EC 1.14.13.39]
103599185: transforming growth factor beta-1 [K13375]
103599191: transforming growth factor beta-1 [K13375]
EDN1 (103608229): endothelin-1 [K16366]
VEGFB (103586230): vascular endothelial growth factor B [K16858]
SHC2 (103600233): SHC-transforming protein 2 [K17447]
SHC3 (103608083): SHC-transforming protein 3 [K17448]
SHC4 (103587215): SHC-transforming protein 4 [K17449]
103610061: protein kinase C zeta type [K18952; EC 2.7.11.13]
103587205: relaxin 1/2 [K21998]
INSL3 (103593679): insulin-like 3 [K21999]
RLN3 (103585132): relaxin 3 [K22000]
INSL5 (103587530): insulin-like 5 [K22001]

This pathway is Relaxin signaling pathway - Galeopterus variegatus (Sunda flying lemur).
KEGG pathway gvr04926
Class: Organismal Systems > Endocrine system

Human relaxin-2 ("relaxin"), originally identified as a peptidic hormone of pregnancy, is now known to exert a range of pleiotropic effects including vasodilatory, anti-fibrotic and angiogenic effects in both males and females. It belongs to the so-called relaxin peptide family which includes the insulin-like peptides INSL3 and INSL5, and relaxin-3 (H3) as well as relaxin. INSL3 has clearly defined specialist roles in male and female reproduction, relaxin-3 is primarily a neuropeptide involved in stress and metabolic control, and INSL5 is widely distributed particularly in the gastrointestinal tract. These members of relaxin peptide family exert such effects binding to different kinds of receptors, classified as relaxin family peptide (RXFP) receptors: RXFP1, RXFP2, RXFP3, and RXFP4. These G protein-coupled receptors predominantly bind relaxin, INSL3, relaxin-3, and INSL-5, respectively. RXFP1 activates a wide spectrum of signaling pathways to generate second messengers that include cAMP and nitric oxide, whereas RXFP2 activates a subset of these pathways. Both RXFP3 and RXFP4 inhibit cAMP production, and RXFP3 activate MAP kinases.
